# Nutrient uptake > metal homeostasis

Organism: Fragaria vesca
Source: MapMan bin assignment (PLAZA 5.0)

Nutrient uptake > metal homeostasis > reduction-based strategy uptake (6):
FvH4_5g27140 FvH4_7g14960 FvH4_7g30141 FvH4_5g27150 FvH4_5g06130 FvH4_7g30120

Nutrient uptake > metal homeostasis > iron (41):
- FvH4_2g02000
- FvH4_5g10970
- FvH4_6g10770
- FvH4_4g33340
- FvH4_5g11860
- FvH4_3g30650
- FvH4_2g02340
- FvH4_4g08660
- FvH4_1g11770
- FvH4_1g18750
- FvH4_7g25100
- FvH4_7g03950
- FvH4_6g10700
- FvH4_7g05930
- FvH4_1g25380
- FvH4_6g10490
- FvH4_4g26990
- FvH4_4g03420
- FvH4_2g37910
- FvH4_3g30660
- FvH4_2g11650
- FvH4_7g01040
- FvH4_6g23370
- FvH4_3g45310
- FvH4_3g21720
- FvH4_3g28870
- FvH4_4g09260
- FvH4_1g18740
- FvH4_7g32520
- FvH4_4g36810
- FvH4_2g15722
- FvH4_2g15730
- FvH4_3g15580
- FvH4_5g15171
- FvH4_7g05740
- FvH4_3g02910
- FvH4_2g05240
- FvH4_6g53820
- FvH4_7g12940
- FvH4_5g18420
- FvH4_6g07450

Nutrient uptake > metal homeostasis > copper (9):
FvH4_2g11650, FvH4_2g30830, FvH4_3g37240, FvH4_4g16910, FvH4_6g12620, FvH4_6g12630, FvH4_7g03950, FvH4_7g05820, FvH4_7g22390

Identifier: 25.4
Parent bin: Nutrient uptake
Child terms with annotated genes: Nutrient uptake > metal homeostasis > reduction-based strategy uptake (6); Nutrient uptake > metal homeostasis > iron (41); Nutrient uptake > metal homeostasis > copper (9)
